# Protein modification > phosphorylation > protein serine/threonine phosphatase superfamily > PPP Fe-Zn-dependent phosphatase families > PP2A-class  phosphatase complexes > regulatory component B1

Organism: Trifolium pratense
Source: MapMan bin assignment (PLAZA 5.0)

Genes assigned to this bin (10):
TPR.G20086 TPR.G21014 TPR.G2431 TPR.G26278 TPR.G26757 TPR.G32837 TPR.G33371 TPR.G34691 TPR.G36396 TPR.G36527

Identifier: 18.4.25.1.2.3
Parent bin: Protein modification > phosphorylation > protein serine/threonine phosphatase superfamily > PPP Fe-Zn-dependent phosphatase families > PP2A-class  phosphatase complexes
